Mureine biosynthesis in Candidatus Nitrotoga arctica 6680

Genome GCF_918378365.1 (Betaproteobacteria); 10 of 11 orthologous groups present.

- MurA, UDP-N-acetylglucosamine enolpyruvyl transferase (COG0766; EC 2.5.1.7): MKZ32_RS15140 (WP_239798030.1, 416 aa)
- MurB, UDP-N-acetylmuramate dehydrogenase (COG0812; 1.3.1.98): MKZ32_RS14770 (WP_239797965.1, 326 aa)
- MurC, UDP-N-acetylmuramate-alanine ligase (COG0773; EC 6.3.2.8): MKZ32_RS13045 (WP_239797666.1, 444 aa), MKZ32_RS14765 (WP_239797964.1, 472 aa)
- MurD, UDP-N-acetylmuramoylalanine-D-glutamate ligase (COG0771; EC 6.3.2.9): MKZ32_RS14750 (WP_239798175.1, 465 aa)
- MurE, UDP-N-acetylmuramyl tripeptide synthase (COG0769; EC 6.3.2.13): MKZ32_RS14735 (WP_239797959.1, 509 aa)
- MurF, UDP-N-acetylmuramyl pentapeptide synthase (COG0770; EC 6.3.2.10): MKZ32_RS14740 (WP_239797960.1, 477 aa)
- Rfe, UDP-N-acetylmuramyl pentapeptide phosphotransferase/UDP-N-acetylglucosamine-1-phosphate transferase (COG0472; EC 2.7.8.13): MKZ32_RS13290 (WP_239797708.1, 326 aa), MKZ32_RS14745 (WP_239797961.1, 361 aa)
- MurG, UDP-N-acetylglucosamine:LPS N-acetylglucosamine transferase (COG0707; EC 2.4.1.227): MKZ32_RS14760 (WP_239797963.1, 353 aa)
- DdlA, D-alanine-D-alanine ligase (COG1181; EC 6.3.2.4): MKZ32_RS14775 (WP_239797966.1, 315 aa)
- Alr, Alanine racemase (COG0787; EC 5.1.1.1): MKZ32_RS04425 (WP_239796148.1, 354 aa)
Not found in this genome: MurI (COG0796)
